Myo-inositol biosynthesis

Organism: Olea europaea
Source: Plant Reactome R-OEU-1119378; GO: inositol biosynthetic process (GO:0006021)

Inferred computationally, by protein orthology, from the curated rice pathway; names of forms and residue numbers follow that pathway's proteins.

Part of: Secondary metabolism

Steps:

Step 1. Conversion of Glu-6P into Inositol-3P
Inputs: Glc6P
Outputs: I3P
Location: cytosol
Catalysed by: Homologues of MIPS1, inositol-3-phosphate synthase activity (EC 5.5.1.4)
Where:
  Glc6P = D-glucopyranose 6-phosphate
  I3P = 1D-myo-inositol 3-phosphate
  Homologues of MIPS1 = any of OE9A087803, OE9A056968

Members (2): OE9A056968, OE9A087803